# Pentose phosphate pathway - Niabella defluvii
KEGG pathway ndf00030
Organism: Niabella defluvii (Prokaryotes > Bacteria > Bacteroidota > Niabella)
Genes are placed on KEGG's reference pathway by orthology. The organism may not use every step.
Only part of this genome's gene assignments is listed here.
Class: Metabolism > Carbohydrate metabolism

The pentose phosphate pathway is a process of glucose turnover that produces NADPH as reducing equivalents and pentoses as essential parts of nucleotides. There are two different phases in the pathway. One is irreversible oxidative phase in which glucose-6P is converted to ribulose-5P by oxidative decarboxylation, and NADPH is generated. The other is reversible non-oxidative phase in which phosphorylated sugars are interconverted to generate xylulose-5P, ribulose-5P, and ribose-5P. Phosphoribosyl pyrophosphate (PRPP) formed from ribose-5P is an activated compound used in the biosynthesis of histidine and purine/pyrimidine nucleotides. This pathway map also shows the Entner-Doudoroff pathway where 6-P-gluconate is dehydrated and then cleaved into pyruvate and glyceraldehyde-3P.

Formaldehyde assimilation, ribulose monophosphate pathway (module M00345, partly present)
1) D-Ribulose 5-phosphate + Formaldehyde <=> D-arabino-Hex-3-ulose 6-phosphate. Reaction R05338.
2) D-arabino-Hex-3-ulose 6-phosphate <=> D-Fructose 6-phosphate. Reaction R05339.
3) D-Fructose 6-phosphate => D-Fructose 1,6-bisphosphate. ATP + D-Fructose 6-phosphate <=> ADP + D-Fructose 1,6-bisphosphate (R00756, EC 2.7.1.11). Catalysed by ATP-dependent phosphofructokinase / diphosphate-dependent phosphofructokinase: KRR40_01120.
4) D-Fructose 1,6-bisphosphate <=> D-Glyceraldehyde 3-phosphate. D-Fructose 1,6-bisphosphate <=> Glycerone phosphate + D-Glyceraldehyde 3-phosphate (R01068, EC 4.1.2.13). Catalysed by fructose-bisphosphate aldolase, class II: fbaA (KRR40_47415).

Further reactions
beta-D-Glucose 6-phosphate => D-Glucono-1,5-lactone 6-phosphate. beta-D-Glucose 6-phosphate + NADP+ <=> D-Glucono-1,5-lactone 6-phosphate + NADPH + H+ (R02736, EC 1.1.1.363, 1.1.1.49). Catalysed by glucose-6-phosphate 1-dehydrogenase: KRR40_13525.
beta-D-Glucose 6-phosphate => D-Glucono-1,5-lactone 6-phosphate. beta-D-Glucose 6-phosphate + NAD+ <=> D-Glucono-1,5-lactone 6-phosphate + NADH + H+ (R10907, EC 1.1.1.363). Catalysed by glucose-6-phosphate 1-dehydrogenase: KRR40_13525.
D-Ribulose 5-phosphate <=> D-Xylulose 5-phosphate (R01529, EC 5.1.3.1). Catalysed by ribulose-phosphate 3-epimerase: rpe (KRR40_23260).
D-Ribulose 5-phosphate <=> D-Ribose 5-phosphate. D-Ribose 5-phosphate <=> D-Ribulose 5-phosphate (R01056, EC 5.3.1.6). Catalysed by ribose 5-phosphate isomerase B: rpiB (KRR40_16170).
D-Fructose 6-phosphate <=> D-Fructose 1,6-bisphosphate. Diphosphate + D-Fructose 6-phosphate <=> Orthophosphate + D-Fructose 1,6-bisphosphate (R00764, EC 2.7.1.90). Catalysed by ATP-dependent phosphofructokinase / diphosphate-dependent phosphofructokinase: KRR40_01120.
2-Deoxy-D-ribose 5-phosphate <=> D-Glyceraldehyde 3-phosphate. 2-Deoxy-D-ribose 5-phosphate <=> D-Glyceraldehyde 3-phosphate + Acetaldehyde (R01066, EC 4.1.2.4). Catalysed by deoxyribose-phosphate aldolase: deoC (KRR40_06655).
